Organism: Spirodela polyrhiza
Source: MapMan bin assignment (MapMan store resource 545)

Posttranscriptional regulatory protein (2):
spipo13g0014400 spipo9g0047200

MapMan bin: External stimuli response > pathogen > effector-triggered immunity (ETI) network > TNL-mediated effector-triggered immunity
Identifier: 26.9.2.1
Parent bin: External stimuli response > pathogen > effector-triggered immunity (ETI) network
Child terms with annotated genes: External stimuli response > pathogen > effector-triggered immunity (ETI) network > TNL-mediated effector-triggered immunity > posttranscriptional regulatory protein (FPA) (2)
